Organism: Aquilegia oxysepala
Source: MapMan bin assignment (PLAZA 5.0)

CAK kinase module (3):
Aqoxy1G01318, Aqoxy5G00653, Aqoxy6G02656

Core module (12):
Aqoxy1G00680, Aqoxy2G00893, Aqoxy3G00950, Aqoxy3G01794, Aqoxy3G01806, Aqoxy5G00340, Aqoxy5G00512, Aqoxy5G02024, Aqoxy7G00621, Aqoxy7G02121, Aqoxy7G02591, Aqoxy7G03331

MapMan bin: DNA damage response > nucleotide excision repair (NER) > multi-functional TFIIh complex
Identifier: 14.6.3
Parent bin: DNA damage response > nucleotide excision repair (NER)
Child terms with annotated genes: DNA damage response > nucleotide excision repair (NER) > multi-functional TFIIh complex > CAK kinase module (3); DNA damage response > nucleotide excision repair (NER) > multi-functional TFIIh complex > core module (12)
